Clusters of the STRING functional association network
Organism: Varibaculum timonense
Each line gives the genes, then the name.

GCA_900169515_00276; GCA_900169515_00277; GCA_900169515_00337; GCA_900169515_00338; GCA_900169515_00494; GCA_900169515_00495; GCA_900169515_00496; GCA_900169515_00587; GCA_900169515_00588; GCA_900169515_00654; GCA_900169515_00655; GCA_900169515_00657; GCA_900169515_00658; GCA_900169515_00993; GCA_900169515_00994; GCA_900169515_00995; GCA_900169515_00996; GCA_900169515_00997; GCA_900169515_00998; GCA_900169515_00999; GCA_900169515_01000; GCA_900169515_01001; GCA_900169515_01002; GCA_900169515_01005; GCA_900169515_01006; GCA_900169515_01007; GCA_900169515_01008; GCA_900169515_01009; GCA_900169515_01010; GCA_900169515_01011; GCA_900169515_01012; GCA_900169515_01013; GCA_900169515_01014; GCA_900169515_01015; GCA_900169515_01016; GCA_900169515_01017; GCA_900169515_01018; GCA_900169515_01019; GCA_900169515_01020; GCA_900169515_01022; GCA_900169515_01230; GCA_900169515_01231; GCA_900169515_01232; GCA_900169515_01233; GCA_900169515_01396; GCA_900169515_02224 -> Mixed, incl. Vancomycin resistance, and Peptidase family M20/M25/M40
GCA_900169515_00276; GCA_900169515_00277; GCA_900169515_00993; GCA_900169515_00994; GCA_900169515_00995; GCA_900169515_00996; GCA_900169515_00997; GCA_900169515_00998; GCA_900169515_00999; GCA_900169515_01000; GCA_900169515_01001; GCA_900169515_01002; GCA_900169515_01005; GCA_900169515_01006; GCA_900169515_01007; GCA_900169515_01008; GCA_900169515_01009; GCA_900169515_01010; GCA_900169515_01011; GCA_900169515_01012; GCA_900169515_01013; GCA_900169515_01014; GCA_900169515_01015; GCA_900169515_01016; GCA_900169515_01017; GCA_900169515_01018; GCA_900169515_01019; GCA_900169515_01020; GCA_900169515_01022; GCA_900169515_01396 -> Mixed, incl. Vancomycin resistance, and DNA-methyltransferase activity
GCA_900169515_01005; GCA_900169515_01006; GCA_900169515_01007; GCA_900169515_01008; GCA_900169515_01009; GCA_900169515_01010; GCA_900169515_01011; GCA_900169515_01012; GCA_900169515_01013; GCA_900169515_01014; GCA_900169515_01015; GCA_900169515_01016; GCA_900169515_01017; GCA_900169515_01018; GCA_900169515_01019; GCA_900169515_01020; GCA_900169515_01022; GCA_900169515_01396 -> Mixed, incl. Vancomycin resistance, and Intramolecular lyase activity
GCA_900169515_01005; GCA_900169515_01006; GCA_900169515_01007; GCA_900169515_01008; GCA_900169515_01009; GCA_900169515_01010; GCA_900169515_01011; GCA_900169515_01012; GCA_900169515_01014; GCA_900169515_01015; GCA_900169515_01016 -> Mixed, incl. Vancomycin resistance, and tRNA wobble base 5-methoxycarbonylmethyl-2-thiouridinylation
GCA_900169515_01008; GCA_900169515_01009; GCA_900169515_01010; GCA_900169515_01011; GCA_900169515_01012 -> Enterobacterial common antigen metabolic process, and D-ala D-ala ligase N-terminus
GCA_900169515_01017; GCA_900169515_01018; GCA_900169515_01019; GCA_900169515_01020; GCA_900169515_01022 -> Mixed, incl. Intramolecular lyase activity, and Penicillin and cephalosporin biosynthesis
GCA_900169515_00276; GCA_900169515_00277; GCA_900169515_00993; GCA_900169515_00994; GCA_900169515_00995; GCA_900169515_00996; GCA_900169515_00997; GCA_900169515_00998; GCA_900169515_00999; GCA_900169515_01000; GCA_900169515_01001; GCA_900169515_01002 -> Mixed, incl. DNA-methyltransferase activity, and Toxin-antitoxin complex
GCA_900169515_00997; GCA_900169515_00998; GCA_900169515_00999; GCA_900169515_01000; GCA_900169515_01001; GCA_900169515_01002 -> Mixed, incl. Rescue of stalled ribosome, and Eco57I restriction-modification methylase
GCA_900169515_00337; GCA_900169515_00338; GCA_900169515_00494; GCA_900169515_00495; GCA_900169515_00496; GCA_900169515_00587; GCA_900169515_00588; GCA_900169515_00654; GCA_900169515_00655; GCA_900169515_00657; GCA_900169515_00658; GCA_900169515_01230; GCA_900169515_01231; GCA_900169515_01232; GCA_900169515_01233; GCA_900169515_02224 -> Mixed, incl. Peptidase family M20/M25/M40, and Glutamate-cysteine ligase activity
GCA_900169515_00337; GCA_900169515_00338; GCA_900169515_00494; GCA_900169515_00495; GCA_900169515_00496; GCA_900169515_02224 -> Mixed, incl. Glutamate-cysteine ligase activity, and glycerol-3-phosphate catabolic process
GCA_900169515_00587; GCA_900169515_00588; GCA_900169515_01230; GCA_900169515_01231; GCA_900169515_01232; GCA_900169515_01233 -> Peptidase family M20/M25/M40, and Dipeptide transport
GCA_900169515_00134; GCA_900169515_00135; GCA_900169515_00214; GCA_900169515_00215; GCA_900169515_00247; GCA_900169515_00248; GCA_900169515_00249; GCA_900169515_00280; GCA_900169515_00281; GCA_900169515_00282; GCA_900169515_00283; GCA_900169515_00284; GCA_900169515_00285; GCA_900169515_00286; GCA_900169515_00807; GCA_900169515_00808; GCA_900169515_00809; GCA_900169515_00810; GCA_900169515_00811; GCA_900169515_00812; GCA_900169515_00813; GCA_900169515_00814; GCA_900169515_01064; GCA_900169515_01066; GCA_900169515_01071; GCA_900169515_01132; GCA_900169515_01133; GCA_900169515_01134; GCA_900169515_01135; GCA_900169515_02083; GCA_900169515_02084; GCA_900169515_02085; GCA_900169515_02086; GCA_900169515_02089; GCA_900169515_02090; GCA_900169515_02253; GCA_900169515_02254; GCA_900169515_02255; GCA_900169515_02511; GCA_900169515_02512; GCA_900169515_02513; GCA_900169515_02514; GCA_900169515_02515; GCA_900169515_02517; GCA_900169515_02518; GCA_900169515_02519; GCA_900169515_02520; GCA_900169515_02521; GCA_900169515_02522; GCA_900169515_02523; GCA_900169515_02525; GCA_900169515_02550; GCA_900169515_02551; GCA_900169515_02552; GCA_900169515_02553; GCA_900169515_02554 -> Mixed, incl. Sulfur relay system, and Sulfur compound metabolic process
GCA_900169515_00134; GCA_900169515_00135; GCA_900169515_00214; GCA_900169515_00215; GCA_900169515_00247; GCA_900169515_00248; GCA_900169515_00249; GCA_900169515_00280; GCA_900169515_00281; GCA_900169515_00282; GCA_900169515_00283; GCA_900169515_00284; GCA_900169515_00285; GCA_900169515_00286; GCA_900169515_00807; GCA_900169515_00808; GCA_900169515_00809; GCA_900169515_00810; GCA_900169515_00811; GCA_900169515_00812; GCA_900169515_00813; GCA_900169515_00814; GCA_900169515_01071; GCA_900169515_01132; GCA_900169515_01133; GCA_900169515_01134; GCA_900169515_01135; GCA_900169515_02083; GCA_900169515_02084; GCA_900169515_02085; GCA_900169515_02086; GCA_900169515_02089; GCA_900169515_02090; GCA_900169515_02253; GCA_900169515_02254; GCA_900169515_02255; GCA_900169515_02518; GCA_900169515_02519; GCA_900169515_02520; GCA_900169515_02525; GCA_900169515_02550; GCA_900169515_02551; GCA_900169515_02552; GCA_900169515_02553; GCA_900169515_02554 -> Mixed, incl. Sulfur relay system, and Sulfur compound metabolic process
GCA_900169515_00134; GCA_900169515_00135; GCA_900169515_00214; GCA_900169515_00215; GCA_900169515_00247; GCA_900169515_00248; GCA_900169515_00249; GCA_900169515_00807; GCA_900169515_00808; GCA_900169515_00809; GCA_900169515_00810; GCA_900169515_00811; GCA_900169515_00812; GCA_900169515_00813; GCA_900169515_00814; GCA_900169515_01071; GCA_900169515_01132; GCA_900169515_01133; GCA_900169515_01134; GCA_900169515_01135; GCA_900169515_02518; GCA_900169515_02519; GCA_900169515_02520; GCA_900169515_02550; GCA_900169515_02551; GCA_900169515_02552; GCA_900169515_02553; GCA_900169515_02554 -> Mixed, incl. Sulfur relay system, and Selenium
GCA_900169515_00214; GCA_900169515_00215; GCA_900169515_00247; GCA_900169515_00248; GCA_900169515_00249; GCA_900169515_00807; GCA_900169515_00808; GCA_900169515_00809; GCA_900169515_00810; GCA_900169515_00811; GCA_900169515_00812; GCA_900169515_00813; GCA_900169515_00814; GCA_900169515_02518; GCA_900169515_02519; GCA_900169515_02520; GCA_900169515_02550; GCA_900169515_02551; GCA_900169515_02552; GCA_900169515_02553; GCA_900169515_02554 -> Mixed, incl. Iron-sulfur cluster assembly, and tRNA thio-modification
GCA_900169515_00214; GCA_900169515_00215; GCA_900169515_02518; GCA_900169515_02519; GCA_900169515_02520; GCA_900169515_02550; GCA_900169515_02551; GCA_900169515_02552; GCA_900169515_02553; GCA_900169515_02554 -> Iron-sulfur cluster assembly, and Thiamine biosynthesis protein (ThiI)
GCA_900169515_02550; GCA_900169515_02551; GCA_900169515_02552; GCA_900169515_02553; GCA_900169515_02554 -> Iron-sulfur cluster assembly, and Cys/Met metabolism PLP-dependent enzyme
GCA_900169515_00807; GCA_900169515_00808; GCA_900169515_00809; GCA_900169515_00810; GCA_900169515_00811 -> Mixed, incl. Sulfurtransferase TusA, and LysR substrate binding domain
GCA_900169515_00134; GCA_900169515_00135; GCA_900169515_01071; GCA_900169515_01132; GCA_900169515_01133; GCA_900169515_01134; GCA_900169515_01135 -> Mixed, incl. Selenium, and Sulfurtransferase TusA
GCA_900169515_00280; GCA_900169515_00281; GCA_900169515_00282; GCA_900169515_00283; GCA_900169515_00284; GCA_900169515_00285; GCA_900169515_00286; GCA_900169515_02083; GCA_900169515_02084; GCA_900169515_02085; GCA_900169515_02086; GCA_900169515_02089; GCA_900169515_02090; GCA_900169515_02525 -> Mixed, incl. Thiamine biosynthetic process, and Ubiquitin-like modifier activating enzyme activity
GCA_900169515_00280; GCA_900169515_00281; GCA_900169515_00282; GCA_900169515_00283; GCA_900169515_00284; GCA_900169515_00285; GCA_900169515_00286 -> Mixed, incl. Ubiquitin-like modifier activating enzyme activity, and Fic/DOC family
GCA_900169515_02083; GCA_900169515_02084; GCA_900169515_02085; GCA_900169515_02086; GCA_900169515_02525 -> Thiamine biosynthetic process
GCA_900169515_00693; GCA_900169515_00698; GCA_900169515_00699; GCA_900169515_00734; GCA_900169515_02280 -> RNA polymerase activity
GCA_900169515_01064; GCA_900169515_01066; GCA_900169515_02511; GCA_900169515_02512; GCA_900169515_02513; GCA_900169515_02514; GCA_900169515_02515; GCA_900169515_02517; GCA_900169515_02521; GCA_900169515_02522; GCA_900169515_02523 -> Mostly uncharacterized, incl. RNA capping, and AI-2E family transporter
GCA_900169515_02511; GCA_900169515_02512; GCA_900169515_02513; GCA_900169515_02514; GCA_900169515_02515 -> Mixed, incl. RNA capping, and Protein of unknown function (DUF1292)
GCA_900169515_00632; GCA_900169515_00641; GCA_900169515_00788; GCA_900169515_00977; GCA_900169515_00978; GCA_900169515_00979; GCA_900169515_01084; GCA_900169515_01099; GCA_900169515_01130; GCA_900169515_01211; GCA_900169515_01311; GCA_900169515_01312; GCA_900169515_01313; GCA_900169515_01314; GCA_900169515_01315; GCA_900169515_01316; GCA_900169515_01422; GCA_900169515_01423; GCA_900169515_01424; GCA_900169515_01642; GCA_900169515_02263; GCA_900169515_02303; GCA_900169515_02334; GCA_900169515_02409; GCA_900169515_02426; GCA_900169515_02427; GCA_900169515_02428; GCA_900169515_02429; GCA_900169515_02430; GCA_900169515_02431; GCA_900169515_02432; GCA_900169515_02433; GCA_900169515_02445; GCA_900169515_02446; GCA_900169515_02487; GCA_900169515_02488; GCA_900169515_02567; GCA_900169515_02568; GCA_900169515_02569; GCA_900169515_02570; GCA_900169515_02605; GCA_900169515_02606; GCA_900169515_02607; GCA_900169515_02608; GCA_900169515_02609; GCA_900169515_02610; GCA_900169515_02611; GCA_900169515_02612; GCA_900169515_02613; GCA_900169515_02632; GCA_900169515_02633; GCA_900169515_02651; GCA_900169515_02652; GCA_900169515_02657 -> Cell differentiation, and Sigma-70, region 4
GCA_900169515_00632; GCA_900169515_00641; GCA_900169515_00788; GCA_900169515_01084; GCA_900169515_01311; GCA_900169515_01312; GCA_900169515_01313; GCA_900169515_01314; GCA_900169515_01315; GCA_900169515_01316; GCA_900169515_01422; GCA_900169515_01423; GCA_900169515_01424; GCA_900169515_01642; GCA_900169515_02263; GCA_900169515_02303; GCA_900169515_02334; GCA_900169515_02409; GCA_900169515_02426; GCA_900169515_02427; GCA_900169515_02428; GCA_900169515_02429; GCA_900169515_02430; GCA_900169515_02431; GCA_900169515_02432; GCA_900169515_02433; GCA_900169515_02445; GCA_900169515_02446; GCA_900169515_02487; GCA_900169515_02488; GCA_900169515_02567; GCA_900169515_02568; GCA_900169515_02569; GCA_900169515_02570; GCA_900169515_02605; GCA_900169515_02606; GCA_900169515_02607; GCA_900169515_02608; GCA_900169515_02609; GCA_900169515_02610; GCA_900169515_02611; GCA_900169515_02612; GCA_900169515_02613; GCA_900169515_02632; GCA_900169515_02633; GCA_900169515_02651; GCA_900169515_02652 -> Cell differentiation, and Sigma-70 region 3
GCA_900169515_00632; GCA_900169515_00641; GCA_900169515_00788; GCA_900169515_01084; GCA_900169515_01311; GCA_900169515_01312; GCA_900169515_01313; GCA_900169515_01314; GCA_900169515_01315; GCA_900169515_01316; GCA_900169515_01422; GCA_900169515_01423; GCA_900169515_01424; GCA_900169515_01642; GCA_900169515_02263; GCA_900169515_02303; GCA_900169515_02426; GCA_900169515_02427; GCA_900169515_02428; GCA_900169515_02429; GCA_900169515_02430; GCA_900169515_02431; GCA_900169515_02432; GCA_900169515_02433; GCA_900169515_02445; GCA_900169515_02446; GCA_900169515_02487; GCA_900169515_02488; GCA_900169515_02567; GCA_900169515_02568; GCA_900169515_02569; GCA_900169515_02570; GCA_900169515_02632; GCA_900169515_02633; GCA_900169515_02651; GCA_900169515_02652 -> Cell differentiation
